Glycine biosynthesis in Paragemmobacter straminiformis

Class: Amino-acid biosynthesis. Proteins placed by automatic annotation (unreviewed entries).

Sub-pathway: glycine from L-serine
Step 1 of 1: glycine hydroxymethyltransferase (EC 2.1.2.1). Genes: glyA (H7F16_01320, A0A842I3X3)
  (6R)-5,10-methylene-5,6,7,8-tetrahydrofolate + glycine + H2O = (6S)-5,6,7,8-tetrahydrofolate + L-serine [RHEA:15481]
